One subsystem of AGORA2 Bacteroides cellulosilyticus ERR2230100, a genome-scale metabolic model of Bacteroides cellulosilyticus ERR2230100, version 2.01: 16 reactions.

1. N-sulfoglucosamine sulfohydrolase, heparin degradation, periplasmatic
   Glucosamine 2,6-sulfate + 2 H2O -> D-Glucosamine + H+ + 2 sulfate  (periplasm)

2. Iduronidase, heparin degradation, periplasmatic
   H2O + Heparan sulfate degradation product 1 -> Heparan sulfate degradation product 3 + L-iduronate  (periplasm)

3. N-acetylglucosamine-6-sulfatase, heparin degradation, periplasmatic
   2 H2O + Heparan sulfate degradation product 3 -> 2 H+ + Heparan sulfate degradation product 4 + 2 sulfate  (periplasm)

4. N-acetylglucosamine-3-sulfatase, heparin degradation, periplasmatic
   H2O + Heparan sulfate degradation product 4 -> H+ + Heparan sulfate degradation product 5 + sulfate  (periplasm)

5. N-sulfoglucosamine sulfohydrolase, heparin degradation, periplasmatic
   2 H2O + Heparan sulfate degradation product 5 -> 2 H+ + Heparan sulfate degradation product 6 + 2 sulfate  (periplasm)

6. Alpha-N-acetylglucosaminidase, heparin degradation, periplasmatic
   2 H2O + 2 H+ + Heparan sulfate degradation product 6 -> 2 D-Glucosamine + D-glucuronate  (periplasm)

7. Iduronidase, heparin degradation, periplasmatic
   H2O + Heparan sulfate degradation product 14 -> Heparan sulfate degradation product 15 + L-iduronate  (periplasm)

8. Extracellular beta-galactosidase, heparin degradation, periplasmatic
   2 H2O + Heparan sulfate degradation product 15 -> 2 D-Galactose + Undegradable product Heparan sulfate  (periplasm)

9. Iduronate 2-sulfatase, heparin degradation, periplasmatic
   2 H2O + Heparan sulfate degradation product 2 -> 4 H+ + Heparan sulfate degradation product 7 + 2 sulfate  (periplasm)

10. Iduronidase, heparin degradation, periplasmatic
   H2O + Heparan sulfate degradation product 7 -> Heparan sulfate degradation product 8 + L-iduronate  (periplasm)

11. N-acetylglucosamine-6-sulfatase, heparin degradation, periplasmatic
   H2O + Heparan sulfate degradation product 8 -> H+ + Heparan sulfate degradation product 9 + sulfate  (periplasm)

12. N-acetylglucosamine-3-sulfatase, heparin degradation, periplasmatic
   H2O + Heparan sulfate degradation product 9 -> H+ + Heparan sulfate degradation product 10 + sulfate  (periplasm)

13. N-sulfoglucosamine sulfohydrolase, heparin degradation, periplasmatic
   H2O + Heparan sulfate degradation product 10 -> H+ + Heparan sulfate degradation product 11 + sulfate  (periplasm)

14. Alpha-N-acetylglucosaminidase, heparin degradation, periplasmatic
   H2O + H+ + Heparan sulfate degradation product 11 -> D-Glucosamine + Heparan sulfate degradation product 12  (periplasm)

15. Iduronate 2-sulfatase, periplasmatic
   Dimer GalNAc-IdoA2S + H2O -> Dimer GalNAc-IdoA + H+ + sulfate  (periplasm)

16. L-iduronidase, periplasmatic
   Dimer GalNAc-IdoA + H2O -> N-acetyl-D-galactosamine + L-iduronate  (periplasm)

Subsystem: Heparan sulfate degradation